Steroid degradation - Nonlabens ulvanivorans
KEGG pathway nul00984
Organism: Nonlabens ulvanivorans (Prokaryotes > Bacteria > Bacteroidota > Nonlabens)
Projected from a reference pathway through KEGG orthologs, so not all of it need apply to this organism.
Only part of this genome's gene assignments is listed here.
Class: Metabolism > Xenobiotics biodegradation and metabolism

Reactions
* 3-[(3aS,4S,5R,7aS)-5-Hydroxy-7a-methyl-1-oxooctahydro-1H-inden-4-yl]-3-oxopropanoyl-CoA => Acetyl-CoA + (3aS,4S,5R,7aS)-5-Hydroxy-7a-methyl-1-oxooctahydro-1H-indene-4-carboxyl-CoA. 3-[(3aS,4S,5R,7aS)-5-Hydroxy-7a-methyl-1-oxooctahydro-1H-inden-4-yl]-3-oxopropanoyl-CoA + CoA <=> (3aS,4S,5R,7aS)-5-Hydroxy-7a-methyl-1-oxooctahydro-1H-indene-4-carboxyl-CoA + Acetyl-CoA (R13479, EC 2.3.1.16). Catalysed by acetyl-CoA acyltransferase: R1T42_05415.
* 9-Carboxy-6-methyl-3,7-dioxononanoyl-CoA => Acetyl-CoA + 7-Carboxy-4-methyl-5-oxoheptanoyl-CoA. 9-Carboxy-6-methyl-3,7-dioxononanoyl-CoA + CoA <=> 7-Carboxy-4-methyl-5-oxoheptanoyl-CoA + Acetyl-CoA (R13483, EC 2.3.1.16). Catalysed by acetyl-CoA acyltransferase: R1T42_05415.
* 3,24-Dioxocholest-4-en-26-oyl-CoA => Propanoyl-CoA + 3-Oxochol-4-en-24-oyl-CoA. 3,24-Dioxocholest-4-en-26-oyl-CoA + CoA <=> 3-Oxochol-4-en-24-oyl-CoA + Propanoyl-CoA (R13467, EC 2.3.1.16). Catalysed by acetyl-CoA acyltransferase: R1T42_05415.
* 3,22-Dioxochol-4-en-24-oyl-CoA => Acetyl-CoA + 3-Oxopregnene-20-carboxyl-CoA. 3,22-Dioxochol-4-en-24-oyl-CoA + CoA <=> 3-Oxopregnene-20-carboxyl-CoA + Acetyl-CoA (R13471, EC 2.3.1.16). Catalysed by acetyl-CoA acyltransferase: R1T42_05415.
